AGORA2 Acidaminococcus intestini RyC MR95: Glutathione metabolism
Organism: Acidaminococcus intestini RyC MR95
4 reactions and 6 genes.

reaction | equation | compartment | EC | gene rule | PMID
5GLUP5T1: (5-Glutamyl)-peptide:amino-acid 5-glutamyltransferase | L-3-Cyanoalanine + L-glutamate + H+ <=> gamma-Glutamyl-beta-cyanoalanine + H2O | cytosol | 2.3.2.2 | 568816.8.peg.226 or 568816.8.peg.1476 | -
5GLUP5T2: (5-Glutamyl)-peptide:amino-acid 5-glutamyltransferase | L-3-Cyanoalanine + L-glutamate + 2 H+ => gamma-Glutamyl-3-aminopropiononitrile + CO2 + H2O | cytosol | 2.3.2.2 | 568816.8.peg.226 or 568816.8.peg.1476 | -
AMPTASECG: Alanyl Aminopeptidase (Cys-Gly) | L-cysteinylglycine + H2O => L-cysteine + Glycine | cytosol | 3.4.11.1, 3.4.11.2, 3.4.11.23, 3.4.13.-, 3.4.13.18 | 568816.8.peg.1170 or (568816.8.peg.579 or 568816.8.peg.585) or 568816.8.peg.488 | -
GGTA: Gamma-glutamyltransferase | L-cysteinylglycine + L-glutamate => Reduced glutathione + H2O | cytosol | 2.3.2.2 | 568816.8.peg.226 or 568816.8.peg.1476 | -

Genes: 568816.8.peg.226, 568816.8.peg.1476, 568816.8.peg.1170, 568816.8.peg.579, 568816.8.peg.585, 568816.8.peg.488